Ribosome 30S subunit in Tardibacter chloracetimidivorans JJ-A5

Genome GCF_001890385.1 (Alphaproteobacteria); 19 of 21 orthologous groups present.

- RpsA, Ribosomal protein S1 (COG0539): BSL82_RS15575 (WP_072598186.1, 569 aa)
- RpsB, Ribosomal protein S2 (COG0052): BSL82_RS05520 (WP_072596383.1, 254 aa)
- RpsC, Ribosomal protein S3 (COG0092): BSL82_RS16965 (WP_072598414.1, 231 aa)
- RpsE, Ribosomal protein S5 (COG0098): BSL82_RS17020 (WP_072598425.1, 237 aa)
- RpsF, Ribosomal protein S6 (COG0360): BSL82_RS15085 (WP_072598823.1, 137 aa)
- RpsG, Ribosomal protein S7 (COG0049): BSL82_RS16915 (WP_072598404.1, 156 aa)
- RpsH, Ribosomal protein S8 (COG0096): BSL82_RS17005 (WP_072598422.1, 131 aa)
- RpsI, Ribosomal protein S9 (COG0103): BSL82_RS00770 (WP_072595591.1, 171 aa)
- RpsJ, Ribosomal protein S10 (COG0051): BSL82_RS16930 (WP_072598407.1, 103 aa)
- RpsK, Ribosomal protein S11 (COG0100): BSL82_RS17050 (WP_072598430.1, 129 aa)
- RpsL, Ribosomal protein S12 (COG0048): BSL82_RS16910 (WP_072598869.1, 123 aa)
- RpsM, Ribosomal protein S13 (COG0099): BSL82_RS17045 (WP_072598429.1, 122 aa)
- RpsN, Ribosomal protein S14 (COG0199): BSL82_RS17000 (WP_072598421.1, 101 aa)
- RpsO, Ribosomal protein S15P/S13E (COG0184): BSL82_RS06830 (WP_072596607.1, 89 aa)
- RpsP, Ribosomal protein S16 (COG0228): BSL82_RS08020 (WP_072596810.1, 186 aa)
- RpsQ, Ribosomal protein S17 (COG0186): BSL82_RS16980 (WP_072598417.1, 86 aa)
- RpsR, Ribosomal protein S18 (COG0238): BSL82_RS15080 (WP_072598107.1, 74 aa)
- RpsS, Ribosomal protein S19 (COG0185): BSL82_RS16955 (WP_072598412.1, 91 aa)
- RpsT, Ribosomal protein S20 (COG0268): BSL82_RS15235 (WP_072598135.1, 87 aa)
Not found in this genome: RpsD (COG0522), RpsU (COG0828)
